A KEGG organism pathway
Organism: Volvox carteri f. nagariensis (Eukaryotes > Plants > Green algae > Chlorophyceae)
Derived from the reference map by orthology, which does not show that the pathway is active here.

## Reactions
- 1-Methylxanthine => 1-Methyluric acid. 1-Methylxanthine + H2O + Oxygen <=> 1-Methyluric acid + Hydrogen peroxide (R07942, EC 1.17.3.2). Catalysed by xanthine dehydrogenase/oxidase: VOLCADRAFT_63971.
- 1,3,7-Trimethyluric acid => 3,6,8-Trimethylallantoin. 1,3,7-Trimethyluric acid + Oxygen + 2 H2O <=> 3,6,8-Trimethylallantoin + CO2 + Hydrogen peroxide (R07981, EC 1.7.3.3). Catalysed by urate oxidase: VOLCADRAFT_73602.
- 1,7-Dimethylxanthine => 1,7-Dimethyluric acid. 1,7-Dimethylxanthine + Oxygen + H2O <=> 1,7-Dimethyluric acid + Hydrogen peroxide (R07977, EC 1.17.3.2). Catalysed by xanthine dehydrogenase/oxidase: VOLCADRAFT_63971.
- Theobromine => 3,7-Dimethyluric acid. Theobromine + H2O + Oxygen <=> 3,7-Dimethyluric acid + Hydrogen peroxide (R07978, EC 1.17.3.2). Catalysed by xanthine dehydrogenase/oxidase: VOLCADRAFT_63971.
- 7-Methylxanthine => 7-Methyluric acid. 7-Methylxanthine + Oxygen + H2O <=> 7-Methyluric acid + Hydrogen peroxide (R07979, EC 1.17.3.2). Catalysed by xanthine dehydrogenase/oxidase: VOLCADRAFT_63971.

This pathway is Caffeine metabolism - Volvox carteri f. nagariensis.
KEGG pathway vcn00232
Class: Metabolism > Biosynthesis of other secondary metabolites
